Pathway: C5-Branched dibasic acid metabolism - Companilactobacillus allii
KEGG pathway lalw00660
Organism: Companilactobacillus allii (Prokaryotes > Bacteria > Bacilli > Companilactobacillus)
The steps and any description are KEGG's general ones. This genome's genes are matched to them by orthology.
Only part of this genome's gene assignments is listed here.
Class: Metabolism > Carbohydrate metabolism

Reactions
* (R)-2-Methylmalate <=> 2-Methylmaleate. (R)-2-Methylmalate <=> 2-Methylmaleate + H2O (R03896, EC 4.2.1.35). Catalysed by 3-isopropylmalate/(R)-2-methylmalate dehydratase small subunit: BTM29_01365.
* 2-Methylmaleate <=> D-erythro-3-Methylmalate. 2-Methylmaleate + H2O <=> D-erythro-3-Methylmalate (R03898, EC 4.2.1.35). Catalysed by 3-isopropylmalate/(R)-2-methylmalate dehydratase small subunit: BTM29_01365.
